One subsystem of EMBL GEMs Thermomonospora chromogena DSM 43794, a genome-scale metabolic model of Thermomonospora chromogena DSM 43794: 115 reactions and 86 genes.
The model file names no subsystems; reactions are grouped by the subsystem or pathway that their identifiers have in BiGG, VMH, KEGG or MetaCyc, so a group may be only a fragment of its pathway.

- 1,2-Diacyl-sn-glycerol (dihexadecanoyl, n-C16:0) [periplasm] => 1,2-Diacyl-sn-glycerol (dihexadecanoyl, n-C16:0) [cytosol]. 1,2 diacylglycerol transport via flipping (periplasm to cytoplasm, n-C16:0), no gene assigned.
- 1,2-Diacyl-sn-glycerol (dioctadec-11-enoyl, n-C18:1) [periplasm] => 1,2-Diacyl-sn-glycerol (dioctadec-11-enoyl, n-C18:1) [cytosol]. 1,2 diacylglycerol transport via flipping (periplasm to cytoplasm, n-C18:1), no gene assigned.
- 2-tetradec-7-enoyl-sn-glycerol 3-phosphate [periplasm] => 2-tetradec-7-enoyl-sn-glycerol 3-phosphate [cytosol]. 2-Acyl-sn-glycero-3-phosphatidate (n-C14:1) transporter via facilitated diffusion (periplasm), no gene assigned.
- 2-hexadec-9-enoyl-sn-glycerol 3-phosphate [periplasm] => 2-hexadec-9-enoyl-sn-glycerol 3-phosphate [cytosol]. 2-Acyl-sn-glycero-3-phosphatidate (n-C16:1) transporter via facilitated diffusion (periplasm), no gene assigned.
- 2-Acyl-sn-glycero-3-phosphoethanolamine (n-C12:0) [periplasm] => 2-Acyl-sn-glycero-3-phosphoethanolamine (n-C12:0) [cytosol]. 2-Acyl-sn-glycero-3-phosphoethanolamine (n-C12:0) transporter via facilitated diffusion (periplasm), no gene assigned.
- 2-Acyl-sn-glycero-3-phosphoethanolamine (n-C14:0) [periplasm] => 2-Acyl-sn-glycero-3-phosphoethanolamine (n-C14:0) [cytosol]. 2-Acyl-sn-glycero-3-phosphoethanolamine (n-C14:0) transporter via facilitated diffusion (periplasm), no gene assigned.
- 2-Acyl-sn-glycero-3-phosphoethanolamine (n-C14:1) [periplasm] => 2-Acyl-sn-glycero-3-phosphoethanolamine (n-C14:1) [cytosol]. 2-Acyl-sn-glycero-3-phosphoethanolamine (n-C14:1) transporter via facilitated diffusion (periplasm), no gene assigned.
- 2-Acyl-sn-glycero-3-phosphoethanolamine (n-C16:0) [periplasm] => 2-Acyl-sn-glycero-3-phosphoethanolamine (n-C16:0) [cytosol]. 2-Acyl-sn-glycero-3-phosphoethanolamine (n-C16:0) transporter via facilitated diffusion (periplasm), no gene assigned.
- 2-Acyl-sn-glycero-3-phosphoethanolamine (n-C16:1) [periplasm] => 2-Acyl-sn-glycero-3-phosphoethanolamine (n-C16:1) [cytosol]. 2-Acyl-sn-glycero-3-phosphoethanolamine (n-C16:1) transporter via facilitated diffusion (periplasm), no gene assigned.
- 2-Acyl-sn-glycero-3-phosphoethanolamine (n-C18:0) [periplasm] => 2-Acyl-sn-glycero-3-phosphoethanolamine (n-C18:0) [cytosol]. 2-Acyl-sn-glycero-3-phosphoethanolamine (n-C18:0) transporter via facilitated diffusion (periplasm), no gene assigned.
- 2-Acyl-sn-glycero-3-phosphoglycerol (n-C12:0) [periplasm] => 2-Acyl-sn-glycero-3-phosphoglycerol (n-C12:0) [cytosol]. 2-Acyl-sn-glycero-3-phosphoglycerol (n-C12:0) transporter via facilitated diffusion (periplasm), no gene assigned.
- 2-Acyl-sn-glycero-3-phosphoglycerol (n-C14:0) [periplasm] => 2-Acyl-sn-glycero-3-phosphoglycerol (n-C14:0) [cytosol]. 2-Acyl-sn-glycero-3-phosphoglycerol (n-C14:0) transporter via facilitated diffusion (periplasm), no gene assigned.
- 2-Acyl-sn-glycero-3-phosphoglycerol (n-C16:0) [periplasm] => 2-Acyl-sn-glycero-3-phosphoglycerol (n-C16:0) [cytosol]. 2-Acyl-sn-glycero-3-phosphoglycerol (n-C16:0) transporter via facilitated diffusion (periplasm), no gene assigned.
- 2-Acyl-sn-glycero-3-phosphoglycerol (n-C18:0) [periplasm] => 2-Acyl-sn-glycero-3-phosphoglycerol (n-C18:0) [cytosol]. 2-Acyl-sn-glycero-3-phosphoglycerol (n-C18:0) transporter via facilitated diffusion (periplasm), no gene assigned.
- 2-Acyl-sn-glycero-3-phosphoglycerol (n-C18:1) [periplasm] => 2-Acyl-sn-glycero-3-phosphoglycerol (n-C18:1) [cytosol]. 2-Acyl-sn-glycero-3-phosphoglycerol (n-C18:1) transporter via facilitated diffusion (periplasm), no gene assigned.
- H+ [periplasm] + 4-Hydroxybenzaldehyde [periplasm] => H+ [cytosol] + 4-Hydroxybenzaldehyde [cytosol]. 4-hydroxybenzoaldehyde transport in via proton symport  (periplasm), no gene assigned.
- H+ [periplasm] + 4-Hydroxyphenylacetate [periplasm] => H+ [cytosol] + 4-Hydroxyphenylacetate [cytosol]. 4 hydroxyphenylacetate transport in via proton symport periplasm, encoded by WP_093260817.1.
- Phosphoenolpyruvate [cytosol] + N-Acetyl-D-glucosamine [periplasm] => N-Acetyl-D-glucosamine 6-phosphate [cytosol] + Pyruvate [cytosol]. N-Acetyl-D-glucosamine transport via PEP:Pyr PTS  (periplasm), encoded by (WP_093258672.1 and WP_093259221.1) or (WP_093258672.1 and WP_093259221.1 and WP_093259224.1).
- Adenosine [periplasm] + H+ [periplasm] <=> Adenosine [cytosol] + H+ [cytosol]. Adenosine transport in via proton symport (periplasm), no gene assigned.
- ATP [cytosol] + H2O [cytosol] + D-Alanyl-D-alanine [periplasm] => ADP [cytosol] + D-Alanyl-D-alanine [cytosol] + H+ [cytosol] + Phosphate [cytosol]. D-alanyl-D-alanine (DalaDala) transport via ABC system (periplasm), encoded by WP_093258029.1 and WP_093258030.1 and WP_093258032.1 and WP_093261666.1 and WP_093261671.1.
- ATP [cytosol] + H2O [cytosol] + L-Arginine [periplasm] => ADP [cytosol] + L-Arginine [cytosol] + H+ [cytosol] + Phosphate [cytosol]. L-arginine transport via ABC system (periplasm) (EC 3.6.3.21), encoded by WP_093258862.1 and WP_093263495.1.
- L-Asparagine [periplasm] + H+ [periplasm] <=> L-Asparagine [cytosol] + H+ [cytosol]. L-asparagine reversible transport via proton symport (periplasm), encoded by WP_093264142.1.
- Arsenite [cytosol] + Sodium [periplasm] => Sodium [cytosol] + Arsenite [periplasm]. Arsenite transporter via sodium antiport (periplasm), encoded by WP_093258383.1.
- ATP [cytosol] + H2O [cytosol] + Butanesulfonate [periplasm] => ADP [cytosol] + Butanesulfonate [cytosol] + H+ [cytosol] + Phosphate [cytosol]. Butanesulfonate transport via ABC system (periplasm), encoded by (WP_093258125.1 and WP_093258127.1 and WP_093259476.1) or (WP_093258125.1 and WP_093258127.1 and WP_093264461.1) or (WP_093258127.1 and WP_093259473.1 and WP_093264461.1) or (WP_093258127.1 and WP_093262072.1 and WP_093262073.1) or (WP_093262072.1 and WP_093262073.1 and WP_093262074.1).
- H+ [periplasm] + Benzyl alcohol [periplasm] => H+ [cytosol] + Benzyl alcohol [cytosol]. Benzyl alcohol transport in via proton symport (periplasm), no gene assigned.
- ATP [cytosol] + H2O [cytosol] + Calcium [periplasm] => ADP [cytosol] + Calcium [cytosol] + H+ [cytosol] + Phosphate [cytosol]. Calcium transport via ABC system (periplasm) (EC 3.6.3.8), encoded by WP_093260849.1.
- Phosphoenolpyruvate [cytosol] + Cellobiose [extracellular space] => Pyruvate [cytosol] + 6pgg c [cytosol]. Cellobiose transport via PEPPyr PTS, no gene assigned.
- ATP [cytosol] + H2O [cytosol] + Cys-Gly [periplasm] => ADP [cytosol] + Cys-Gly [cytosol] + H+ [cytosol] + Phosphate [cytosol]. L-Cysteinylglycine (Cys-Gly) transport via ABC system (periplasm), encoded by WP_093258029.1 and WP_093258030.1 and WP_093258032.1 and WP_093261666.1 and WP_093261671.1.
- ATP [cytosol] + H2O [cytosol] + Choline [periplasm] => ADP [cytosol] + Choline [cytosol] + H+ [cytosol] + Phosphate [cytosol]. Choline transport via ABC system (periplasm), encoded by WP_093258553.1 and WP_093258556.1 and WP_093258752.1.
- Citrate [periplasm] + H+ [periplasm] => Citrate [cytosol] + H+ [cytosol]. CITt kt, encoded by WP_093260561.1.
- ATP [cytosol] + H2O [cytosol] + L-Carnitine [periplasm] => ADP [cytosol] + L-Carnitine [cytosol] + H+ [cytosol] + Phosphate [cytosol]. L-carnitine transport via ABC system (periplasm), encoded by WP_093258553.1 and WP_093258556.1 and WP_093258752.1.
- L-Carnitine [periplasm] + H+ [periplasm] <=> L-Carnitine [cytosol] + H+ [cytosol]. L-carnitine outward transport (H+ antiport), encoded by WP_093260561.1.
- D-Carnitine [periplasm] + H+ [periplasm] <=> D-Carnitine [cytosol] + H+ [cytosol]. D-carnitine outward transport (H+ antiport), encoded by WP_093260561.1.
- ATP [cytosol] + H2O [cytosol] + Cu2+ [periplasm] => ADP [cytosol] + Cu2+ [cytosol] + H+ [cytosol] + Phosphate [cytosol]. Copper transport via ABC system (periplasm) (EC 3.6.3.4), encoded by WP_093262843.1 and WP_093264024.1 and WP_093264027.1.
- Cytidine [periplasm] + H+ [periplasm] <=> Cytidine [cytosol] + H+ [cytosol]. Cytidine transport in via proton symport (periplasm), no gene assigned.
- D-Alanine [periplasm] + H+ [periplasm] => D-Alanine [cytosol] + H+ [cytosol]. D-alanine transport in via proton symport (periplasm), no gene assigned.
- H+ [periplasm] + D Arabinose [cytosol] => H+ [cytosol] + D Arabinose [periplasm]. D-arabinose transport via proton antiport (periplasm), encoded by WP_093258072.1 or WP_093259751.1.
- ATP [cytosol] + H2O [cytosol] + Ethanesulfonate [periplasm] => ADP [cytosol] + Ethanesulfonate [cytosol] + H+ [cytosol] + Phosphate [cytosol]. Ethanesulfonate transport via ABC system (periplasm), encoded by (WP_093258125.1 and WP_093261511.1 and WP_093264461.1) or (WP_093258127.1 and WP_093262072.1 and WP_093262073.1) or (WP_093259474.1 and WP_093262072.1 and WP_093262073.1) or (WP_093262072.1 and WP_093262073.1 and WP_093262074.1).
- GTP [cytosol] + H2O [cytosol] + Fe3+ [periplasm] => Fe3+ [cytosol] + GDP [cytosol] + H+ [cytosol] + Phosphate [cytosol]. Iron (III) transport via ABC system (GTP) (periplasm), encoded by WP_093262769.1.
- ATP [cytosol] + Enterochelin [cytosol] + H2O [cytosol] => ADP [cytosol] + H+ [cytosol] + Phosphate [cytosol] + Enterochelin [periplasm]. Enterochelin transport2 via ABC system periplasm, encoded by WP_093259246.1.
- Enterochelin [cytosol] + H+ [periplasm] => H+ [cytosol] + Enterochelin [periplasm]. Enterochelin transport (secretion), encoded by WP_093262007.1.
- ATP [cytosol] + H2O [cytosol] + Sn-Glycero-3-phosphoethanolamine [periplasm] => ADP [cytosol] + Sn-Glycero-3-phosphoethanolamine [cytosol] + H+ [cytosol] + Phosphate [cytosol]. Sn-glycerol-3-phosphoethanolamine transport via ABC system (periplasm), encoded by (WP_093257203.1 and WP_093259286.1 and WP_093260478.1 and WP_093262233.1) or (WP_093257203.1 and WP_093259286.1 and WP_093261625.1 and WP_093262233.1) or (WP_093257203.1 and WP_093261496.1 and WP_093261625.1 and WP_093262233.1).
- ATP [cytosol] + H2O [cytosol] + Glycerophosphoglycerol [periplasm] => ADP [cytosol] + Glycerophosphoglycerol [cytosol] + H+ [cytosol] + Phosphate [cytosol]. Sn-glycerol-3-phosphoglycerol transport via ABC system (periplasm), encoded by (WP_093257203.1 and WP_093259286.1 and WP_093260478.1 and WP_093262233.1) or (WP_093257203.1 and WP_093259286.1 and WP_093261625.1 and WP_093262233.1) or (WP_093257203.1 and WP_093261496.1 and WP_093261625.1 and WP_093262233.1).
- ATP [cytosol] + H2O [cytosol] + D-Galactose [periplasm] => ADP [cytosol] + D-Galactose [cytosol] + H+ [cytosol] + Phosphate [cytosol]. D-galactose transport via ABC system (periplasm) (EC 3.6.3.17), encoded by WP_093262734.1 and WP_093262735.1 and WP_093262736.1 and WP_093264764.1.
- ATP [cytosol] + H2O [cytosol] + D-Glucose [periplasm] => ADP [cytosol] + D-Glucose [cytosol] + H+ [cytosol] + Phosphate [cytosol]. D-glucose transport via ABC system (periplasm) (EC 3.6.3.17), encoded by WP_093257283.1 and WP_093257284.1 and WP_093260478.1 and WP_093263074.1.
- D-Gluconate [periplasm] + H+ [periplasm] <=> D-Gluconate [cytosol] + H+ [cytosol]. D-gluconate transport via proton symport, reversible (periplasm), no gene assigned.
- Phosphoenolpyruvate [cytosol] + D-Glucose [periplasm] => D-Glucose 6-phosphate [cytosol] + Pyruvate [cytosol]. D-glucose transport via PEP:Pyr PTS (periplasm), encoded by (WP_093258672.1 and WP_093259224.1) or (WP_093258672.1 and WP_093259221.1 and WP_093259224.1).
- D-Glucose [periplasm] + H+ [periplasm] => D-Glucose [cytosol] + H+ [cytosol]. D-glucose transport in via proton symport (periplasm), encoded by WP_093262379.1.
- D-Glucuronate [periplasm] + H+ [periplasm] <=> D-Glucuronate [cytosol] + H+ [cytosol]. D-glucuronate transport via proton symport, reversible (periplasm), encoded by WP_093258338.1.
- L-Glutamate [periplasm] + H+ [periplasm] <=> L-Glutamate [cytosol] + H+ [cytosol]. L-glutamate transport via proton symport, reversible (periplasm), no gene assigned.
- ATP [cytosol] + H2O [cytosol] + Glycine betaine [periplasm] => ADP [cytosol] + Glycine betaine [cytosol] + H+ [cytosol] + Phosphate [cytosol]. Glycine betaine transport via ABC system (periplasm), encoded by WP_093258553.1 and WP_093258556.1 and WP_093258752.1.
- Glycine betaine [periplasm] + H+ [periplasm] => Glycine betaine [cytosol] + H+ [cytosol]. Glycine betaine transport via proton symport (periplasm), encoded by WP_093260561.1.
- ATP [cytosol] + H2O [cytosol] + Glycerol 3-phosphate [periplasm] => ADP [cytosol] + Glycerol 3-phosphate [cytosol] + H+ [cytosol] + Phosphate [cytosol]. Sn-Glycerol 3-phosphate transport via ABC system (periplasm) (EC 3.6.3.20), encoded by (WP_093257203.1 and WP_093259286.1 and WP_093260478.1 and WP_093262233.1) or (WP_093257203.1 and WP_093259286.1 and WP_093261625.1 and WP_093262233.1) or (WP_093257203.1 and WP_093261496.1 and WP_093261625.1 and WP_093262233.1).
- Glycolate [periplasm] + H+ [periplasm] <=> Glycolate [cytosol] + H+ [cytosol]. Glycolate transport via proton symport, reversible (periplasm), encoded by WP_093257220.1.
- Glycerol [cytosol] <=> Glycerol [periplasm]. Glycerol transport via channel (periplasm), encoded by WP_093258159.1 (can also be spontaneous).
- H2O [periplasm] <=> H2O [cytosol]. H2O transport via diffusion (periplasm), spontaneous (no gene).
- H+ [periplasm] + Hexanoate (n-C6:0) [periplasm] <=> H+ [cytosol] + Hexanoate (n-C6:0) [cytosol]. Hexanoate transport via proton symport, reversible (periplasm), no gene assigned.
- H+ [periplasm] + Inosine [periplasm] <=> H+ [cytosol] + Inosine [cytosol]. Inosine transport in via proton symport (periplasm), no gene assigned.
- ATP [cytosol] + H2O [cytosol] + Isethionic acid [periplasm] => ADP [cytosol] + H+ [cytosol] + Isethionic acid [cytosol] + Phosphate [cytosol]. Isethionate transport via ABC system (periplasm), encoded by (WP_093258125.1 and WP_093258127.1 and WP_093259476.1) or (WP_093258125.1 and WP_093258127.1 and WP_093264461.1) or (WP_093258125.1 and WP_093261511.1 and WP_093264461.1) or (WP_093258127.1 and WP_093259473.1 and WP_093264461.1) or (WP_093258127.1 and WP_093262072.1 and WP_093262073.1) or (WP_093259474.1 and WP_093262072.1 and WP_093262073.1) or (WP_093262072.1 and WP_093262073.1 and WP_093262074.1).
- Lactose [cytosol] + H+ [periplasm] => H+ [cytosol] + Lactose [periplasm]. Lactose transport via proton aniport (periplasm), encoded by WP_093259751.1.
- ATP [cytosol] + H2O [cytosol] + L-Leucine [periplasm] => ADP [cytosol] + H+ [cytosol] + L-Leucine [cytosol] + Phosphate [cytosol]. L-leucine transport via ABC system (periplasm), encoded by WP_093260231.1 and WP_093260235.1 and WP_093260243.1 and WP_093260245.1 and WP_093264152.1.
- H+ [periplasm] + L-Lactate [periplasm] <=> H+ [cytosol] + L-Lactate [cytosol]. L-lactate reversible transport via proton symport (periplasm), encoded by WP_093257220.1.
- ATP [cytosol] + H2O [cytosol] + Methanesulfonate [periplasm] => ADP [cytosol] + H+ [cytosol] + Methanesulfonate [cytosol] + Phosphate [cytosol]. Methanesulfonate transport via ABC system (periplasm), encoded by (WP_093258125.1 and WP_093261511.1 and WP_093264461.1) or (WP_093258127.1 and WP_093262072.1 and WP_093262073.1) or (WP_093259474.1 and WP_093262072.1 and WP_093262073.1) or (WP_093262072.1 and WP_093262073.1 and WP_093262074.1).
- ATP [cytosol] + H2O [cytosol] + 1,2-didodecanoyl-sn-glycerol 3-phosphate [cytosol] => ADP [cytosol] + H+ [cytosol] + Phosphate [cytosol] + 1,2-didodecanoyl-sn-glycerol 3-phosphate [periplasm]. Phosphatidate transport via ABC system (n-C12:0, periplasm), encoded by WP_093261749.1.
- ATP [cytosol] + H2O [cytosol] + 1,2-ditetradecanoyl-sn-glycerol 3-phosphate [cytosol] => ADP [cytosol] + H+ [cytosol] + Phosphate [cytosol] + 1,2-ditetradecanoyl-sn-glycerol 3-phosphate [periplasm]. Phosphatidate transport via ABC system (n-C14:0, periplasm), encoded by WP_093261749.1.
- ATP [cytosol] + H2O [cytosol] + 1,2-ditetradec-7-enoyl-sn-glycerol 3-phosphate [cytosol] => ADP [cytosol] + H+ [cytosol] + Phosphate [cytosol] + 1,2-ditetradec-7-enoyl-sn-glycerol 3-phosphate [periplasm]. Phosphatidate transport via ABC system (n-C14:1, periplasm), encoded by WP_093261749.1.
- ATP [cytosol] + H2O [cytosol] + 1,2-dihexadecanoyl-sn-glycerol 3-phosphate [cytosol] => ADP [cytosol] + H+ [cytosol] + Phosphate [cytosol] + 1,2-dihexadecanoyl-sn-glycerol 3-phosphate [periplasm]. Phosphatidate transport via ABC system (n-C16:0, periplasm), encoded by WP_093261749.1.
- ATP [cytosol] + H2O [cytosol] + 1,2-dihexadec-9-enoyl-sn-glycerol 3-phosphate [cytosol] => ADP [cytosol] + H+ [cytosol] + Phosphate [cytosol] + 1,2-dihexadec-9-enoyl-sn-glycerol 3-phosphate [periplasm]. Phosphatidate transport via ABC system (n-C16:1, periplasm), encoded by WP_093261749.1.
- ATP [cytosol] + H2O [cytosol] + 1,2-dioctadecanoyl-sn-glycerol 3-phosphate [cytosol] => ADP [cytosol] + H+ [cytosol] + Phosphate [cytosol] + 1,2-dioctadecanoyl-sn-glycerol 3-phosphate [periplasm]. Phosphatidate transport via ABC system (n-C18:0, periplasm), encoded by WP_093261749.1.
- ATP [cytosol] + H2O [cytosol] + 1,2-dioctadec-11-enoyl-sn-glycerol 3-phosphate [cytosol] => ADP [cytosol] + H+ [cytosol] + Phosphate [cytosol] + 1,2-dioctadec-11-enoyl-sn-glycerol 3-phosphate [periplasm]. Phosphatidate transport via ABC system (n-C18:1, periplasm), encoded by WP_093261749.1.
- ATP [cytosol] + H2O [cytosol] + Phosphatidylethanolamine (didodecanoyl, n-C12:0) [cytosol] => ADP [cytosol] + H+ [cytosol] + Phosphate [cytosol] + Phosphatidylethanolamine (didodecanoyl, n-C12:0) [periplasm]. Phosphatidylethanolamine transport via ABC system (n-C12:0, periplasm), encoded by WP_093261749.1 or WP_093263167.1.
- ATP [cytosol] + H2O [cytosol] + Phosphatidylethanolamine (ditetradecanoyl, n-C14:0) [cytosol] => ADP [cytosol] + H+ [cytosol] + Phosphate [cytosol] + Phosphatidylethanolamine (ditetradecanoyl, n-C14:0) [periplasm]. Phosphatidylethanolamine transport via ABC system (n-C14:0, periplasm), encoded by WP_093261749.1.
- ATP [cytosol] + H2O [cytosol] + Phosphatidylethanolamine (ditetradec-7-enoyl, n-C14:1) [cytosol] => ADP [cytosol] + H+ [cytosol] + Phosphate [cytosol] + Phosphatidylethanolamine (ditetradec-7-enoyl, n-C14:1) [periplasm]. Phosphatidylethanolamine transport via ABC system (n-C14:1, periplasm), encoded by WP_093261749.1.
- ATP [cytosol] + H2O [cytosol] + Phosphatidylethanolamine (dihexadecanoyl, n-C16:0) [cytosol] => ADP [cytosol] + H+ [cytosol] + Phosphate [cytosol] + Phosphatidylethanolamine (dihexadecanoyl, n-C16:0) [periplasm]. Phosphatidylethanolamine transport via ABC system (n-C16:0, periplasm), encoded by WP_093261749.1 or WP_093263167.1.
- ATP [cytosol] + H2O [cytosol] + Phosphatidylethanolamine (dihexadec-9enoyl, n-C16:1) [cytosol] => ADP [cytosol] + H+ [cytosol] + Phosphate [cytosol] + Phosphatidylethanolamine (dihexadec-9enoyl, n-C16:1) [periplasm]. Phosphatidylethanolamine transport via ABC system (n-C16:1, periplasm), encoded by WP_093261749.1 or WP_093263167.1.
- ATP [cytosol] + H2O [cytosol] + Phosphatidylethanolamine (dioctadecanoyl, n-C18:0) [cytosol] => ADP [cytosol] + H+ [cytosol] + Phosphate [cytosol] + Phosphatidylethanolamine (dioctadecanoyl, n-C18:0) [periplasm]. Phosphatidylethanolamine transport via ABC system (n-C18:0, periplasm), encoded by WP_093261749.1 or WP_093263167.1.
- ATP [cytosol] + H2O [cytosol] + Phosphatidylethanolamine (dioctadec-11-enoyl, n-C18:1) [cytosol] => ADP [cytosol] + H+ [cytosol] + Phosphate [cytosol] + Phosphatidylethanolamine (dioctadec-11-enoyl, n-C18:1) [periplasm]. Phosphatidylethanolamine transport via ABC system (n-C18:1, periplasm), encoded by WP_093261749.1 or WP_093263167.1.
- ATP [cytosol] + H2O [cytosol] + Phosphatidylglycerol (didodecanoyl, n-C12:0) [cytosol] => ADP [cytosol] + H+ [cytosol] + Phosphate [cytosol] + Phosphatidylglycerol (didodecanoyl, n-C12:0) [periplasm]. Phosphatidylglycerol transport via ABC system (n-C12:0, periplasm), encoded by WP_093261749.1.
- ATP [cytosol] + H2O [cytosol] + Phosphatidylglycerol (ditetradecanoyl, n-C14:0) [cytosol] => ADP [cytosol] + H+ [cytosol] + Phosphate [cytosol] + Phosphatidylglycerol (ditetradecanoyl, n-C14:0) [periplasm]. Phosphatidylglycerol transport via ABC system (n-C14:0, periplasm), encoded by WP_093261749.1.
- ATP [cytosol] + H2O [cytosol] + Phosphatidylglycerol (dihexadecanoyl, n-C16:0) [cytosol] => ADP [cytosol] + H+ [cytosol] + Phosphate [cytosol] + Phosphatidylglycerol (dihexadecanoyl, n-C16:0) [periplasm]. Phosphatidylglycerol transport via ABC system (n-C16:0, periplasm), encoded by WP_093261749.1.
- ATP [cytosol] + H2O [cytosol] + Phosphatidylglycerol (dioctadecanoyl, n-C18:0) [cytosol] => ADP [cytosol] + H+ [cytosol] + Phosphate [cytosol] + Phosphatidylglycerol (dioctadecanoyl, n-C18:0) [periplasm]. Phosphatidylglycerol transport via ABC system (n-C18:0, periplasm), encoded by WP_093261749.1.
- ATP [cytosol] + H2O [cytosol] + Phosphatidylglycerol (dioctadec-11-enoyl, n-C18:1) [cytosol] => ADP [cytosol] + H+ [cytosol] + Phosphate [cytosol] + Phosphatidylglycerol (dioctadec-11-enoyl, n-C18:1) [periplasm]. Phosphatidylglycerol transport via ABC system (n-C18:1, periplasm), encoded by WP_093261749.1.
- ATP [cytosol] + H2O [cytosol] + Phosphatidylglycerophosphate (dihexadecanoyl, n-C16:0) [cytosol] => ADP [cytosol] + H+ [cytosol] + Phosphate [cytosol] + Phosphatidylglycerophosphate (dihexadecanoyl, n-C16:0) [periplasm]. Phosphatidylglycerophosphate transport via ABC system (n-C16:0, periplasm), encoded by WP_093261749.1 or WP_093263167.1.
- ATP [cytosol] + H2O [cytosol] + Protoheme [cytosol] => ADP [cytosol] + H+ [cytosol] + Phosphate [cytosol] + Protoheme [periplasm]. Protoheme transport via ABC system (periplasm) (EC 3.6.3.41), no gene assigned.
- H2O [cytosol] + Diphosphate [cytosol] => 2 Phosphate [cytosol] + H+ [periplasm]. Inorganic diphosphatase (one proton translocation) (periplasm) (EC 3.6.1.1), encoded by WP_093258728.1.
- ATP [cytosol] + H2O [cytosol] + L-Proline [periplasm] => ADP [cytosol] + H+ [cytosol] + Phosphate [cytosol] + L-Proline [cytosol]. L-proline transport via ABC system (periplasm), encoded by (WP_093258553.1 and WP_093258556.1 and WP_093258752.1) or (WP_093260231.1 and WP_093260235.1 and WP_093260243.1 and WP_093260245.1 and WP_093264152.1).
- H+ [periplasm] + L-Proline [periplasm] <=> H+ [cytosol] + L-Proline [cytosol]. L-proline reversible transport via proton symport (periplasm), encoded by WP_093260561.1.
- ATP [cytosol] + H2O [cytosol] + L-Prolinylglycine [periplasm] => ADP [cytosol] + H+ [cytosol] + Phosphate [cytosol] + L-Prolinylglycine [cytosol]. L-Prolinylglycine (Pro-Gly) transport via ABC system (periplasm), encoded by WP_093258029.1 and WP_093258030.1 and WP_093258032.1 and WP_093261666.1 and WP_093261671.1.
- ATP [cytosol] + H2O [cytosol] + Putrescine [periplasm] => ADP [cytosol] + H+ [cytosol] + Phosphate [cytosol] + Putrescine [cytosol]. Putrescine transport via ABC system (periplasm) (EC 3.6.3.31), encoded by WP_093261991.1 or (WP_093259507.1 and WP_093259508.1 and WP_093259509.1 and WP_093259510.1) or (WP_093259508.1 and WP_093259509.1 and WP_093259510.1 and WP_093261991.1).
- ATP [cytosol] + H2O [cytosol] + D-Ribose [periplasm] => ADP [cytosol] + H+ [cytosol] + Phosphate [cytosol] + D-Ribose [cytosol]. D-ribose transport via ABC system (periplasm) (EC 3.6.3.17), encoded by WP_093259264.1 or (WP_093262735.1 and WP_093262736.1 and WP_093264764.1) or (WP_093262734.1 and WP_093262735.1 and WP_093262736.1 and WP_093264764.1).
- ATP [cytosol] + H2O [cytosol] + Salmochelin-S4 [cytosol] => ADP [cytosol] + H+ [cytosol] + Phosphate [cytosol] + Salmochelin-S4 [periplasm]. Salmochelin S4 transport via ABC system periplasm, encoded by WP_093259246.1.
- Phosphoenolpyruvate [cytosol] + Salicin [periplasm] => Pyruvate [cytosol] + Salicin 6-phosphate [cytosol]. Salicin transport via PEPPyr  periplasm, no gene assigned.
- ATP [cytosol] + H2O [cytosol] + Spermidine [periplasm] => ADP [cytosol] + H+ [cytosol] + Phosphate [cytosol] + Spermidine [cytosol]. Spermidine transport via ABC system (periplasm) (EC 3.6.3.31), encoded by (WP_093259507.1 and WP_093259508.1 and WP_093259509.1 and WP_093259510.1) or (WP_093259508.1 and WP_093259509.1 and WP_093259510.1 and WP_093261991.1).
- ATP [cytosol] + H2O [cytosol] + Sulfoacetate [periplasm] => ADP [cytosol] + H+ [cytosol] + Phosphate [cytosol] + Sulfoacetate [cytosol]. Sulfoacetate transport via ABC system (periplasm), encoded by (WP_093258127.1 and WP_093262072.1 and WP_093262073.1) or (WP_093262072.1 and WP_093262073.1 and WP_093262074.1).
- D-tartrate [periplasm] <=> D-tartrate [cytosol]. D Tartrate facilitated transport periplasm, no gene assigned.
- H+ [periplasm] + 4-Hydroxybenzoate [periplasm] <=> 4-Hydroxybenzoate [cytosol] + H+ [cytosol]. UHBZ1t LPAREN pp RPAREN, encoded by WP_093261483.1.
- H+ [periplasm] + Uracil [periplasm] => H+ [cytosol] + Uracil [cytosol]. Uracil transport in via proton symport (periplasm), encoded by WP_093262284.1.
- Urea [periplasm] <=> Urea [cytosol]. Urea transport via facilitate diffusion (periplasm), encoded by WP_093258159.1.
- ATP [cytosol] + H2O [cytosol] + D-Xylose [periplasm] => ADP [cytosol] + H+ [cytosol] + Phosphate [cytosol] + D-Xylose [cytosol]. D-xylose transport via ABC system (periplasm), encoded by WP_093262726.1 and WP_093262728.1 and WP_093262730.1.
- H+ [periplasm] + D-Xylose [periplasm] => H+ [cytosol] + D-Xylose [cytosol]. D-xylose transport in via proton symport (periplasm), encoded by WP_093261483.1.
- H+ [periplasm] + L-Xylulose [periplasm] => H+ [cytosol] + L-Xylulose [cytosol]. L-xylulose transport in via proton symport (periplasm), no gene assigned.
- L-Arabinose [periplasm] + H+ [periplasm] <=> L-Arabinose [cytosol] + H+ [cytosol]. L-arabinose transport via proton symport (periplasm), no gene assigned.
- L-Arabinose [cytosol] + H+ [periplasm] => H+ [cytosol] + L-Arabinose [periplasm]. L-arabinose transport via proton antiport (periplasm), encoded by WP_093259751.1.
- H+ [periplasm] + Arsenate [periplasm] <=> Arsenate [cytosol] + H+ [cytosol]. Arsenate reversible transport via symport (periplasm), encoded by WP_093258922.1.
- Arsenate [cytosol] + Sodium [periplasm] => Sodium [cytosol] + Arsenate [periplasm]. Arsenate transporter via sodium antiport (periplasm), encoded by WP_093258383.1.
- ATP [cytosol] + H2O [cytosol] + L-Cysteine [periplasm] => ADP [cytosol] + L-Cysteine [cytosol] + H+ [cytosol] + Phosphate [cytosol]. L-cysteine uptake via ABC system (periplasm) (EC 3.6.3.21), encoded by WP_093257510.1 and WP_093258344.1 and WP_093263495.1.
- L-Cysteine [cytosol] => L-Cysteine [periplasm]. L-cysteine export via facilitated transport, encoded by WP_093260961.1.
- ATP [cytosol] + Reduced glutathione [cytosol] + H2O [cytosol] => ADP [cytosol] + H+ [cytosol] + Phosphate [cytosol] + Reduced glutathione [periplasm]. Glutathione export via ABC system (cytoplasm to periplasm), no gene assigned.
- ATP [cytosol] + H2O [cytosol] + Reduced glutathione [periplasm] => ADP [cytosol] + Reduced glutathione [cytosol] + H+ [cytosol] + Phosphate [cytosol]. Reduced glutathione via ABC system (periplasm), encoded by (WP_093257060.1 and WP_093261084.1 and WP_093261675.1 and WP_093263047.1) or (WP_093257060.1 and WP_093261090.1 and WP_093261225.1 and WP_093261675.1) or (WP_093257060.1 and WP_093261225.1 and WP_093261675.1 and WP_093263047.1) or (WP_093258031.1 and WP_093261225.1 and WP_093261675.1 and WP_093263047.1).
- ATP [cytosol] + H2O [cytosol] + L-Lysine [periplasm] => ADP [cytosol] + H+ [cytosol] + L-Lysine [cytosol] + Phosphate [cytosol]. L-lysine transport via ABC system (periplasm) (EC 3.6.3.21), encoded by WP_093258862.1 and WP_093263495.1.
- L-Lysine [cytosol] + H+ [periplasm] => H+ [cytosol] + L-Lysine [periplasm]. L-lysine transport out via proton antiport (cytoplasm to periplasm), encoded by WP_093259288.1.
- H+ [periplasm] + Melibiose [periplasm] => H+ [cytosol] + Melibiose [cytosol]. Melibiose transport in via symport (periplasm), encoded by WP_093263114.1.
- Melibiose [cytosol] + H+ [periplasm] => H+ [cytosol] + Melibiose [periplasm]. Melibiose transport in via antiport (periplasm), encoded by WP_093259751.1.
- L-Threonine [cytosol] + H+ [periplasm] => H+ [cytosol] + L-Threonine [periplasm]. L-threonine efflux transport via proton antiport (periplasm), encoded by WP_093261800.1.
- H+ [periplasm] + L-Threonine [periplasm] <=> H+ [cytosol] + L-Threonine [cytosol]. L-threonine reversible transport via proton symport (periplasm), no gene assigned.

Subsystem: Transport, Inner Membrane